Pathway: O-Antigen nucleotide sugar biosynthesis - Modestobacter italicus
KEGG pathway mmar00541
Organism: Modestobacter italicus (Prokaryotes > Bacteria > Actinomycetota > Modestobacter)
Genes are placed on KEGG's reference pathway by orthology. The organism may not use every step.
Class: Metabolism > Glycan biosynthesis and metabolism

The O-antigen is a repetitive glycan polymer with a repeat unit of two to six sugar residues, and comprises the outermost and immunogenic domain of the lipopolysaccharide (map00540). Most of the sugar residues are derived from nucleotide sugars and the genes for their biosynthesis seem to be well conserved among Gram-negative bacterial species. They include UDP-sugars synthesized from Glc-1P via UDP-Glc or from GlcNAc-1P via UDP-GlcNAc, GDP-sugars synthesized from Fru-6P via GDP-Man, and dTDP-sugars and CDP-sugars synthesized from Glc-1P via dTDP-Glc and CDP-Glc, respectively. CMP-sugars are also synthesized from UDP-GlcNAc. The O-antigen nucleotide sugar biosynthesis genes often form gene clusters with glycosyltransferase genes and other processing genes such as for translocation and polymerization.

## dTDP-L-Rha biosynthesis, Glc-1P => dTDP-L-Rha (module M00793, complete in this genome)
Step 1: D-Glucose 1-phosphate => dTDP-glucose. dTTP + D-Glucose 1-phosphate <=> Diphosphate + dTDP-glucose (R02328, EC 2.7.7.24). Catalysed by glucose-1-phosphate thymidylyltransferase: rfbA (MODMU_4707).
Step 2: dTDP-glucose => dTDP-4-oxo-6-deoxy-D-glucose. dTDP-glucose <=> dTDP-4-oxo-6-deoxy-D-glucose + H2O (R06513, EC 4.2.1.46). Catalysed by dTDP-glucose 4,6-dehydratase: MODMU_0532, rfbB (MODMU_4706).
Step 3: dTDP-4-oxo-6-deoxy-D-glucose <=> dTDP-4-dehydro-beta-L-rhamnose (R06514, EC 5.1.3.13). Catalysed by dTDP-4-dehydrorhamnose 3,5-epimerase: strM (MODMU_4704).
Step 4: dTDP-4-dehydro-beta-L-rhamnose => dTDP-L-rhamnose. dTDP-L-rhamnose + NADP+ <=> dTDP-4-dehydro-beta-L-rhamnose + NADPH + H+ (R02777, EC 1.1.1.133). Catalysed by dTDP-4-dehydrorhamnose reductase: rfbD (MODMU_4705).

## Further reactions
* UDP-glucose => UDP-glucuronate. UDP-glucose + H2O + 2 NAD+ <=> UDP-glucuronate + 2 NADH + 2 H+ (R00286, EC 1.1.1.22). Catalysed by UDPglucose 6-dehydrogenase: rkpK (MODMU_0460), rkpK (MODMU_2684).
* D-Mannose 1-phosphate <=> GDP-mannose. GTP + D-Mannose 1-phosphate <=> Diphosphate + GDP-mannose (R00885, EC 2.7.7.13). Catalysed by mannose-1-phosphate guanylyltransferase: manC (MODMU_4711).
* D-Glucose 1-phosphate <=> UDP-glucose. UTP + D-Glucose 1-phosphate <=> Diphosphate + UDP-glucose (R00289, EC 2.7.7.9). Catalysed by UTP--glucose-1-phosphate uridylyltransferase: gtaB (MODMU_0932).
* N-Acetyl-alpha-D-glucosamine 1-phosphate => UDP-N-acetyl-alpha-D-glucosamine. UTP + N-Acetyl-alpha-D-glucosamine 1-phosphate <=> Diphosphate + UDP-N-acetyl-alpha-D-glucosamine (R00416, EC 2.7.7.23). Catalysed by bifunctional UDP-N-acetylglucosamine pyrophosphorylase / glucosamine-1-phosphate N-acetyltransferase: glmU (MODMU_0952).

## Other genes on the map
* galE (MODMU_5003): UDP-glucose 4-epimerase [K01784; EC 5.1.3.2]
* exoB (MODMU_0869): UDP-glucose 4-epimerase [K01784; EC 5.1.3.2]
* galE (MODMU_4820): UDP-glucose 4-epimerase [K01784; EC 5.1.3.2]
* MODMU_0819: putative NDP-sugar epimerase [K01784; EC 5.1.3.2]
* MODMU_1419: Nucleoside-diphosphate-sugar epimerase [K01784; EC 5.1.3.2]
* rfbD (MODMU_4714): UDP-galactopyranose mutase [K01854; EC 5.4.99.9]
* capI (MODMU_2687): UDP-glucose epimerase [K08679; EC 5.1.3.6]
* manA (MODMU_4690): Mannose-6-phosphate isomerase, class I [K01809; EC 5.3.1.8]
* manA (MODMU_1461): Mannose-6-phosphate isomerase [K01809; EC 5.3.1.8]
* manB (MODMU_4695): Phosphomannomutase [K01840; EC 5.4.2.8]
* MODMU_4787: putative phosphomannomutase [K01840; EC 5.4.2.8]

## Compounds on the reference map, across all species
UDP-glucose; UDP-N-acetyl-alpha-D-glucosamine; UDP-alpha-D-galactose; D-Fructose 6-phosphate; GDP-mannose; D-Glucose 1-phosphate; CMP-N-acetylneuraminate; UDP-glucuronate; UDP-N-acetyl-D-galactosamine; N-Acetylneuraminate; D-Mannose 6-phosphate; GDP-L-fucose; CDP-glucose; UDP-D-galacturonate; D-Mannose 1-phosphate; N-Acetyl-D-mannosamine; dTDP-4-dehydro-beta-L-rhamnose; dTDP-glucose; UDP-N-acetyl-D-mannosamine; CDP-4-dehydro-6-deoxy-D-glucose; GDP-4-dehydro-6-deoxy-D-mannose; CDP-abequose; UDP-L-iduronate; GDP-6-deoxy-D-talose; GDP-6-deoxy-D-mannose; dTDP-6-deoxy-beta-L-talose; dTDP-L-rhamnose; CDP-3,6-dideoxy-D-glucose; CDP-3,6-dideoxy-D-mannose; UDP-alpha-D-galactofuranose; dTDP-4-amino-4,6-dideoxy-D-glucose; CDP-4-dehydro-3,6-dideoxy-D-glucose; dTDP-4-amino-4,6-dideoxy-D-galactose; N-Acetyl-alpha-D-glucosamine 1-phosphate; UDP-N-acetyl-2-amino-2-deoxy-D-glucuronate; UDP-2-acetamido-4-dehydro-2,6-dideoxyglucose; UDP-2-acetamido-4-amino-2,4,6-trideoxy-alpha-D-glucose; dTDP-4-acetamido-4,6-dideoxy-D-glucose; UDP-N-acetyl-D-mannosaminouronate; dTDP-D-fucose; dTDP-4-oxo-6-deoxy-D-glucose; dTDP-3-oxo-6-deoxy-D-glucose; dTDP-3-amino-3,6-dideoxy-D-glucose; UDP-N-acetyl-D-galactosaminuronic acid; CDP-4-dehydro-3,6-dideoxy-D-glucose epimer; CDP-ascarylose; UDP-2,3-diacetamido-2,3-dideoxy-alpha-D-glucuronate; UDP-2,3-diacetamido-2,3-dideoxy-alpha-D-mannuronate; UDP-2-acetamido-2,6-dideoxy-beta-L-arabino-hexos-4-ulose; dTDP-3-amino-3,6-dideoxy-alpha-D-galactopyranose; dTDP-3-dehydro-6-deoxy-alpha-D-galactopyranose; UDP-4-amino-4,6-dideoxy-N-acetyl-beta-L-altrosamine; UDP-2,4-bis(acetamido)-2,4,6-trideoxy-beta-L-altropyranose; 2,4-Bis(acetamido)-2,4,6-trideoxy-beta-L-altropyranose; Pseudaminic acid; CMP-pseudaminic acid; dTDP-3-acetamido-3,6-dideoxy-alpha-D-galactopyranose; UDP-2-acetamido-3-amino-2,3-dideoxy-alpha-D-glucuronate; UDP-2-acetamido-2-deoxy-alpha-D-ribo-hex-3-uluronate; dTDP-4-acetamido-4,6-dideoxy-alpha-D-galactose; GDP-4-dehydro-3,6-dideoxy-alpha-D-mannose; GDP-beta-L-colitose; GDP-4-amino-4,6-dideoxy-alpha-D-mannose; GDP-4-acetamido-4,6-dideoxy-alpha-D-mannose; dTDP-alpha-D-fucofuranose; UDP-2-acetamido-2,6-dideoxy-beta-L-talose; UDP-2-acetamido-2,6-dideoxy-beta-L-lyxo-4-hexulose; UDP-N-acetyl-beta-L-fucosamine; UDP-2-acetamido-2-deoxy-alpha-D-galacturonamide; UDP-2,3-dideoxy-2-acetamido-3-acetamidino-alpha-D-mannuronic acid; UDP-2-acetamido-4-(D-alanylamino)-2,4,6-trideoxy-alpha-D-glucopyranose; UDP-2-acetamido-4-(D-alanylamino)-2,4,6-trideoxy-alpha-D-mannopyranose; 2-Acetamido-4-(D-alanylamino)-2,4,6-trideoxy-D-mannopyranose; 5-N-Acetyl-7-N-(D-alanyl)-legionaminic acid; CMP-5-N-acetyl-7-N-(D-alanyl)-legionaminic acid; UDP-2,4-diacetamido-2,4,6-trideoxy-beta-L-idose; UDP-2,4-diacetamido-2,4,6-trideoxy-beta-L-gulose; 2,4-Diacetamido-2,4,6-trideoxy-beta-L-gulose; 5,7-Diacetamido-3,5,7,9-tetradeoxy-L-glycero-D-galacto-non-2-ulosonic acid; CMP-5,7-diacetamido-3,5,7,9-tetradeoxy-L-glycero-D-galacto-non-2-ulosonic acid; dTDP-3-acetamido-3,6-dideoxy-alpha-D-glucose; UDP-2-acetamido-2,6-dideoxy-beta-L-mannose; UDP-2-acetamido-2,6-dideoxy-beta-L-glucose; UDP-2-acetamido-2,6-dideoxy-alpha-D-galactose; UDP-2-acetamido-2,6-dideoxy-alpha-D-glucose; UDP-2,6-dideoxy-2-acetamidino-beta-L-galactose; UDP-4-amino-4,6-dideoxy-N-acetyl-beta-L-idosamine; GDP-N-formyl-alpha-D-perosamine; UDP-2-acetamido-4-amino-2,4,6-trideoxy-D-galactose; UDP-2-acetamido-2-deoxy-L-altruronic acid

## Modules complete in this genome
* dTDP-L-Rha biosynthesis, Glc-1P => dTDP-L-Rha (M00793)

## Related pathways
* Amino sugar and nucleotide sugar metabolism
